L-proline biosynthesis in Aeribacillus pallidus

Class: Amino-acid biosynthesis. Proteins placed by automatic annotation (unreviewed entries).

Sub-pathway: L-glutamate 5-semialdehyde from L-glutamate
Step 1 of 2: glutamate 5-kinase (EC 2.7.2.11). Genes: proB (AZI98_00130, A0A165Z8Z1)
  L-glutamate + ATP = L-glutamyl 5-phosphate + ADP [RHEA:14877]
Step 2 of 2: glutamate-5-semialdehyde dehydrogenase (EC 1.2.1.41). Genes: proA (AZI98_00125, A0A165Z8X7)
  L-glutamate 5-semialdehyde + phosphate + NADP(+) = L-glutamyl 5-phosphate + NADPH + H(+) [RHEA:19541]

Sub-pathway: L-proline from L-glutamate 5-semialdehyde
Step 1 of 1: pyrroline-5-carboxylate reductase (EC 1.5.1.2). Genes: proC (AZI98_10145, A0A161Y402), proC (AZI98_09350, A0A165XPA9)
  L-proline + NADP(+) = (S)-1-pyrroline-5-carboxylate + NADPH + 2 H(+) [RHEA:14109]
  L-proline + NAD(+) = (S)-1-pyrroline-5-carboxylate + NADH + 2 H(+) [RHEA:14105]
